Arginine and proline metabolism - Helicobacter pullorum
KEGG pathway hpul00330
Organism: Helicobacter pullorum (Prokaryotes > Bacteria > Campylobacterota > Helicobacter)
Genes are placed on KEGG's reference pathway by orthology. The organism may not use every step.
Only part of this genome's gene assignments is listed here.
Class: Metabolism > Amino acid metabolism

Proline biosynthesis, glutamate => proline (module M00015, complete in this genome)
(1) L-Glutamate => L-Glutamyl 5-phosphate. ATP + L-Glutamate <=> ADP + L-Glutamyl 5-phosphate (R00239, EC 2.7.2.11). Catalysed by glutamate 5-kinase: proB (NCTC13154_00987).
(2) L-Glutamyl 5-phosphate => L-Glutamate 5-semialdehyde. L-Glutamate 5-semialdehyde + Orthophosphate + NADP+ <=> L-Glutamyl 5-phosphate + NADPH + H+ (R03313, EC 1.2.1.41). Catalysed by glutamate-5-semialdehyde dehydrogenase: proA (NCTC13154_00320).
(3) L-Glutamate 5-semialdehyde <=> (S)-1-Pyrroline-5-carboxylate. L-Glutamate 5-semialdehyde <=> (S)-1-Pyrroline-5-carboxylate + H2O (R03314). Non-enzymatic.
(4) (S)-1-Pyrroline-5-carboxylate <=> L-Proline. L-Proline + NADP+ <=> (S)-1-Pyrroline-5-carboxylate + NADPH + H+ (R01251, EC 1.5.1.2). Catalysed by pyrroline-5-carboxylate reductase: proC (NCTC13154_00227).

Further reactions
* L-Arginine => Agmatine. L-Arginine <=> Agmatine + CO2 (R00566, EC 4.1.1.19). Catalysed by arginine decarboxylase: speA (NCTC13154_00190).
* (S)-1-Pyrroline-5-carboxylate <=> L-Proline. L-Proline + NAD+ <=> (S)-1-Pyrroline-5-carboxylate + NADH + H+ (R01248, EC 1.5.1.2). Catalysed by pyrroline-5-carboxylate reductase: proC.
* L-Arginine => L-Ornithine. L-Arginine + H2O <=> L-Ornithine + Urea (R00551, EC 3.5.3.1). Catalysed by arginase: rocF (NCTC13154_00082).
* Agmatine => N-Carbamoylputrescine. Agmatine + H2O <=> N-Carbamoylputrescine + Ammonia (R01416, EC 3.5.3.12). Catalysed by agmatine deiminase: aguA (NCTC13154_01234).
* N-Carbamoylputrescine => Putrescine. N-Carbamoylputrescine + H2O <=> Putrescine + CO2 + Ammonia (R01152, EC 3.5.1.53). Catalysed by N-carbamoylputrescine amidase: NCTC13154_01033.
* N1-[(S)-3-amino-3-carboxypropyl]agmatine => N1-(3-Aminopropyl)agmatine. N1-[(S)-3-amino-3-carboxypropyl]agmatine <=> N1-(3-Aminopropyl)agmatine + CO2 (R13284, EC 4.1.1.127). Catalysed by carboxyaminopropylagmatine decarboxylase: nspC (NCTC13154_01461).
* L-1-Pyrroline-3-hydroxy-5-carboxylate => Hydroxyproline. Hydroxyproline + NAD+ <=> L-1-Pyrroline-3-hydroxy-5-carboxylate + NADH + H+ (R03291, EC 1.5.1.2). Catalysed by pyrroline-5-carboxylate reductase: proC.
* L-1-Pyrroline-3-hydroxy-5-carboxylate => Hydroxyproline. Hydroxyproline + NADP+ <=> L-1-Pyrroline-3-hydroxy-5-carboxylate + NADPH + H+ (R03293, EC 1.5.1.2). Catalysed by pyrroline-5-carboxylate reductase: proC.
* L-erythro-4-Hydroxyglutamate => (4R)-4-Hydroxy-2-oxoglutarate. L-erythro-4-Hydroxyglutamate + 2-Oxoglutarate <=> (4R)-4-Hydroxy-2-oxoglutarate + L-Glutamate (R05052, EC 2.6.1.1). Catalysed by aspartate aminotransferase: NCTC13154_00696.

Modules complete in this genome
* Proline biosynthesis, glutamate => proline (M00015)
